AGORA2 Cetobacterium somerae ATCC BAA 47401: Tetrahydrobiopterin metabolism
Organism: Cetobacterium somerae ATCC BAA 47401
3 reactions and 3 genes.

- 6,7-dihydrobiopterin + H+ + NADH -> NAD+ + 5,6,7,8-tetrahydrobiopterin in the cytosol. 6, 7-Dihydropteridine Reductase (EC 1.5.1.34), encoded by g.209858.CDS.435.
- GTP + H2O -> 7,8-dihydroneopterin 3-triphosphate(4-) + Formate + H+ in the cytosol. GTP Cyclohydrolase I (EC 3.5.4.16), encoded by g.209858.CDS.1439 or g.209858.CDS.1557.
- 6,7-dihydrobiopterin + H+ + NADPH -> NADP+ + 5,6,7,8-tetrahydrobiopterin in the cytosol. NADPH:6, 7-Dihydropteridine Oxidoreductase Ec:1.5.1.34, encoded by g.209858.CDS.435.